# Chromatin organisation > nucleosome remodeling > SWR1 chromatin remodeling complex > SWR1/NuA4-complexes shared module

Organism: Actinidia chinensis
Source: MapMan bin assignment (PLAZA 5.0)

Chromatin organisation > nucleosome remodeling > SWR1 chromatin remodeling complex > SWR1/NuA4-complexes shared module > component ARP4 (1):
Actinidia35080

Chromatin organisation > nucleosome remodeling > SWR1 chromatin remodeling complex > SWR1/NuA4-complexes shared module > component YAF9 (3):
Actinidia17454 Actinidia14057 Actinidia22986

Chromatin organisation > nucleosome remodeling > SWR1 chromatin remodeling complex > SWR1/NuA4-complexes shared module > recruitment factor component SWC4 (3):
Actinidia17925, Actinidia20972, Actinidia21373

Identifier: 12.4.4.7
Parent bin: Chromatin organisation > nucleosome remodeling > SWR1 chromatin remodeling complex
Child terms with annotated genes: Chromatin organisation > nucleosome remodeling > SWR1 chromatin remodeling complex > SWR1/NuA4-complexes shared module > component ARP4 (1); Chromatin organisation > nucleosome remodeling > SWR1 chromatin remodeling complex > SWR1/NuA4-complexes shared module > component YAF9 (3); Chromatin organisation > nucleosome remodeling > SWR1 chromatin remodeling complex > SWR1/NuA4-complexes shared module > recruitment factor component SWC4 (3)
